EMBL GEMs Truepera radiovictrix DSM 17093: Cell Envelope Biosynthesis
Organism: Truepera radiovictrix DSM 17093
100 reactions and 38 genes.
The model file names no subsystems; reactions are grouped by the subsystem or pathway that their identifiers have in BiGG, VMH, KEGG or MetaCyc, so a group may be only a fragment of its pathway.

reaction | equation | compartment | EC | gene rule | PMID
3OAR40: 3-oxoacyl-[acyl-carrier-protein] reductase (n-C4:0) | Acetoacetyl-ACP + H+ + Nicotinamide adenine dinucleotide phosphate - reduced <-> (3R)-3-Hydroxyacyl-[acyl-carrier protein] + Nicotinamide adenine dinucleotide phosphate | cytosol | 1.1.1.100 | WP_013176763.1 or WP_013177391.1 or WP_013177899.1 or WP_013179254.1 | -
3HAD40: 3-hydroxyacyl-[acyl-carrier-protein] dehydratase (n-C4:0) | (3R)-3-Hydroxyacyl-[acyl-carrier protein] -> But-2-enoyl-[acyl-carrier protein] + H2O | cytosol | 4.2.1.58 | WP_013176832.1 | -
EAR40x: Enoyl-[acyl-carrier-protein] reductase (NADH) (n-C4:0) | But-2-enoyl-[acyl-carrier protein] + H+ + Nicotinamide adenine dinucleotide - reduced -> Butyryl-ACP (n-C4:0ACP) + Nicotinamide adenine dinucleotide | cytosol | 2.3.1.- | WP_013179283.1 | -
3OAS60: 3-oxoacyl-[acyl-carrier-protein] synthase (n-C6:0) | Butyryl-ACP (n-C4:0ACP) + H+ + Malonyl-[acyl-carrier protein] -> 3-Oxohexanoyl-[acyl-carrier protein] + Acyl carrier protein + CO2 | cytosol | 2.3.1.86 | WP_013179089.1 or WP_013179256.1 | -
3OAR60: 3-oxoacyl-[acyl-carrier-protein] reductase (n-C6:0) | 3-Oxohexanoyl-[acyl-carrier protein] + H+ + Nicotinamide adenine dinucleotide phosphate - reduced <-> (R)-3-Hydroxyhexanoyl-[acyl-carrier protein] + Nicotinamide adenine dinucleotide phosphate | cytosol | 2.3.1.86 | WP_013176763.1 or WP_013177391.1 or WP_013177899.1 or WP_013179254.1 | -
3HAD60: 3-hydroxyacyl-[acyl-carrier-protein] dehydratase (n-C6:0) | (R)-3-Hydroxyhexanoyl-[acyl-carrier protein] -> H2O + Trans-Hex-2-enoyl-[acyl-carrier protein] | cytosol | 4.2.1.59 | WP_013176832.1 | -
EAR60x: Enoyl-[acyl-carrier-protein] reductase (NADH) (n-C6:0) | H+ + Nicotinamide adenine dinucleotide - reduced + Trans-Hex-2-enoyl-[acyl-carrier protein] -> Hexanoyl-ACP (n-C6:0ACP) + Nicotinamide adenine dinucleotide | cytosol | 2.3.1.- | WP_013179283.1 | -
3OAS80: 3-oxoacyl-[acyl-carrier-protein] synthase (n-C8:0) | H+ + Hexanoyl-ACP (n-C6:0ACP) + Malonyl-[acyl-carrier protein] -> 3-Oxooctanoyl-[acyl-carrier protein] + Acyl carrier protein + CO2 | cytosol | 2.3.1.86 | WP_013179089.1 or WP_013179256.1 | -
3OAR80: 3-oxoacyl-[acyl-carrier-protein] reductase (n-C8:0) | 3-Oxooctanoyl-[acyl-carrier protein] + H+ + Nicotinamide adenine dinucleotide phosphate - reduced <-> (R)-3-Hydroxyoctanoyl-[acyl-carrier protein] + Nicotinamide adenine dinucleotide phosphate | cytosol | 2.3.1.86 | WP_013176763.1 or WP_013177391.1 or WP_013177899.1 or WP_013179254.1 | -
3HAD80: 3-hydroxyacyl-[acyl-carrier-protein] dehydratase (n-C8:0) | (R)-3-Hydroxyoctanoyl-[acyl-carrier protein] -> H2O + Trans-Oct-2-enoyl-[acyl-carrier protein] | cytosol | 4.2.1.59 | WP_013176832.1 | -
EAR80x: Enoyl-[acyl-carrier-protein] reductase (NADH) (n-C8:0) | H+ + Nicotinamide adenine dinucleotide - reduced + Trans-Oct-2-enoyl-[acyl-carrier protein] -> Nicotinamide adenine dinucleotide + Octanoyl-ACP (n-C8:0ACP) | cytosol | 2.3.1.- | WP_013179283.1 | -
3OAS100: 3-oxoacyl-[acyl-carrier-protein] synthase (n-C10:0) | H+ + Malonyl-[acyl-carrier protein] + Octanoyl-ACP (n-C8:0ACP) -> 3-Oxodecanoyl-[acyl-carrier protein] + Acyl carrier protein + CO2 | cytosol | 2.3.1.86 | WP_013179089.1 or WP_013179256.1 | -
3OAR100: 3-oxoacyl-[acyl-carrier-protein] reductase (n-C10:0) | 3-Oxodecanoyl-[acyl-carrier protein] + H+ + Nicotinamide adenine dinucleotide phosphate - reduced <-> (R)-3-Hydroxydecanoyl-[acyl-carrier protein] + Nicotinamide adenine dinucleotide phosphate | cytosol | 2.3.1.86 | WP_013176763.1 or WP_013177391.1 or WP_013177899.1 or WP_013179254.1 | -
3HAD100: 3-hydroxyacyl-[acyl-carrier-protein] dehydratase (n-C10:0) | (R)-3-Hydroxydecanoyl-[acyl-carrier protein] -> H2O + Trans-Dec-2-enoyl-[acyl-carrier protein] | cytosol | 4.2.1.59 | WP_013176832.1 | -
EAR100x: Enoyl-[acyl-carrier-protein] reductase (NADH) (n-C10:0) | H+ + Nicotinamide adenine dinucleotide - reduced + Trans-Dec-2-enoyl-[acyl-carrier protein] -> Decanoyl-ACP (n-C10:0ACP) + Nicotinamide adenine dinucleotide | cytosol | 2.3.1.- | WP_013179283.1 | -
3OAS120: 3-oxoacyl-[acyl-carrier-protein] synthase (n-C12:0) | Decanoyl-ACP (n-C10:0ACP) + H+ + Malonyl-[acyl-carrier protein] -> 3-Oxododecanoyl-[acyl-carrier protein] + Acyl carrier protein + CO2 | cytosol | 2.3.1.86 | WP_013179089.1 or WP_013179256.1 | -
3OAR120: 3-oxoacyl-[acyl-carrier-protein] reductase (n-C12:0) | 3-Oxododecanoyl-[acyl-carrier protein] + H+ + Nicotinamide adenine dinucleotide phosphate - reduced <-> (R)-3-Hydroxydodecanoyl-[acyl-carrier protein] + Nicotinamide adenine dinucleotide phosphate | cytosol | 2.3.1.86 | WP_013176763.1 or WP_013177391.1 or WP_013177899.1 or WP_013179254.1 | -
3HAD120: 3-hydroxyacyl-[acyl-carrier-protein] dehydratase (n-C12:0) | (R)-3-Hydroxydodecanoyl-[acyl-carrier protein] -> H2O + Trans-Dodec-2-enoyl-[acyl-carrier protein] | cytosol | 4.2.1.59 | WP_013176832.1 | -
EAR120x: Enoyl-[acyl-carrier-protein] reductase (NADH) (n-C12:0) | H+ + Nicotinamide adenine dinucleotide - reduced + Trans-Dodec-2-enoyl-[acyl-carrier protein] -> Dodecanoyl-ACP (n-C12:0ACP) + Nicotinamide adenine dinucleotide | cytosol | 2.3.1.- | WP_013179283.1 | -
3OAS140: 3-oxoacyl-[acyl-carrier-protein] synthase (n-C14:0) | Dodecanoyl-ACP (n-C12:0ACP) + H+ + Malonyl-[acyl-carrier protein] -> 3-Oxotetradecanoyl-[acyl-carrier protein] + Acyl carrier protein + CO2 | cytosol | 2.3.1.86 | WP_013179089.1 or WP_013179256.1 | -
3OAR140: 3-oxoacyl-[acyl-carrier-protein] reductase (n-C14:0) | 3-Oxotetradecanoyl-[acyl-carrier protein] + H+ + Nicotinamide adenine dinucleotide phosphate - reduced <-> (R)-3-Hydroxytetradecanoyl-[acyl-carrier protein] + Nicotinamide adenine dinucleotide phosphate | cytosol | 2.3.1.86 | WP_013176763.1 or WP_013177391.1 or WP_013177899.1 or WP_013179254.1 | -
3HAD140: 3-hydroxyacyl-[acyl-carrier-protein] dehydratase (n-C14:0) | (R)-3-Hydroxytetradecanoyl-[acyl-carrier protein] -> H2O + Trans-Tetradec-2-enoyl-[acyl-carrier protein] | cytosol | 4.2.1.59 | WP_013176832.1 | -
EAR140x: Enoyl-[acyl-carrier-protein] reductase (NADH) (n-C14:0) | H+ + Nicotinamide adenine dinucleotide - reduced + Trans-Tetradec-2-enoyl-[acyl-carrier protein] -> Myristoyl-ACP (n-C14:0ACP) + Nicotinamide adenine dinucleotide | cytosol | 2.3.1.- | WP_013179283.1 | -
3OAS160: 3-oxoacyl-[acyl-carrier-protein] synthase (n-C16:0) | H+ + Malonyl-[acyl-carrier protein] + Myristoyl-ACP (n-C14:0ACP) -> 3-Oxohexadecanoyl-[acyl-carrier protein] + Acyl carrier protein + CO2 | cytosol | 2.3.1.86 | WP_013179089.1 or WP_013179256.1 | -
3OAR160: 3-oxoacyl-[acyl-carrier-protein] reductase (n-C16:0) | 3-Oxohexadecanoyl-[acyl-carrier protein] + H+ + Nicotinamide adenine dinucleotide phosphate - reduced <-> R-3-hydroxypalmitoyl-[acyl-carrier protein] + Nicotinamide adenine dinucleotide phosphate | cytosol | 2.3.1.86 | WP_013176763.1 or WP_013177391.1 or WP_013177899.1 or WP_013179254.1 | -
3HAD160: 3-hydroxyacyl-[acyl-carrier-protein] dehydratase (n-C16:0) | R-3-hydroxypalmitoyl-[acyl-carrier protein] -> H2O + Trans-Hexadec-2-enoyl-[acyl-carrier protein] | cytosol | 4.2.1.59 | WP_013176832.1 | -
EAR160x: Enoyl-[acyl-carrier-protein] reductase (NADH) (n-C16:0) | H+ + Nicotinamide adenine dinucleotide - reduced + Trans-Hexadec-2-enoyl-[acyl-carrier protein] -> Nicotinamide adenine dinucleotide + Palmitoyl-ACP (n-C16:0ACP) | cytosol | 1.3.1.9 | WP_013179283.1 | -
3OAS180: 3-oxoacyl-[acyl-carrier-protein] synthase (n-C18:0) | H+ + Malonyl-[acyl-carrier protein] + Palmitoyl-ACP (n-C16:0ACP) -> 3-Oxooctadecanoyl-[acyl-carrier protein] + Acyl carrier protein + CO2 | cytosol | 2.3.1.41 | WP_013179089.1 or WP_013179256.1 | -
3OAR180: 3-oxoacyl-[acyl-carrier-protein] reductase (n-C18:0) | 3-Oxooctadecanoyl-[acyl-carrier protein] + H+ + Nicotinamide adenine dinucleotide phosphate - reduced <-> (R)-3-Hydroxyoctadecanoyl-[acyl-carrier protein] + Nicotinamide adenine dinucleotide phosphate | cytosol | 1.1.1.100 | WP_013176763.1 or WP_013177391.1 or WP_013177899.1 or WP_013179254.1 | -
3HAD180: 3-hydroxyacyl-[acyl-carrier-protein] dehydratase (n-C18:0) | (R)-3-Hydroxyoctadecanoyl-[acyl-carrier protein] -> H2O + Trans-octadec-2-enoyl-[acyl-carrier protein] | cytosol | 4.2.1.61 | WP_013176832.1 | -
EAR180x: Enoyl-[acyl-carrier-protein] reductase (NADH) (n-C18:0) | H+ + Nicotinamide adenine dinucleotide - reduced + Trans-octadec-2-enoyl-[acyl-carrier protein] -> Nicotinamide adenine dinucleotide + Octadecanoyl-ACP (n-C18:0ACP) | cytosol | 1.3.1.9 | WP_013179283.1 | -
EAR180y: Enoyl-[acyl-carrier-protein] reductase (NADPH) (n-C18:0) | H+ + Nicotinamide adenine dinucleotide phosphate - reduced + Trans-octadec-2-enoyl-[acyl-carrier protein] -> Nicotinamide adenine dinucleotide phosphate + Octadecanoyl-ACP (n-C18:0ACP) | cytosol | 1.3.1.10 | WP_013179283.1 | -
EAR160y: Enoyl-[acyl-carrier-protein] reductase (NADPH) (n-C16:0) | H+ + Nicotinamide adenine dinucleotide phosphate - reduced + Trans-Hexadec-2-enoyl-[acyl-carrier protein] -> Nicotinamide adenine dinucleotide phosphate + Palmitoyl-ACP (n-C16:0ACP) | cytosol | 1.3.1.10 | WP_013179283.1 | -
EAR140y: Enoyl-[acyl-carrier-protein] reductase (NADPH) (n-C14:0) | H+ + Nicotinamide adenine dinucleotide phosphate - reduced + Trans-Tetradec-2-enoyl-[acyl-carrier protein] -> Myristoyl-ACP (n-C14:0ACP) + Nicotinamide adenine dinucleotide phosphate | cytosol | 2.3.1.86 | WP_013179283.1 | -
EAR120y: Enoyl-[acyl-carrier-protein] reductase (NADPH) (n-C12:0) | H+ + Nicotinamide adenine dinucleotide phosphate - reduced + Trans-Dodec-2-enoyl-[acyl-carrier protein] -> Dodecanoyl-ACP (n-C12:0ACP) + Nicotinamide adenine dinucleotide phosphate | cytosol | 2.3.1.86 | WP_013179283.1 | -
EAR100y: Enoyl-[acyl-carrier-protein] reductase (NADPH) (n-C10:0) | H+ + Nicotinamide adenine dinucleotide phosphate - reduced + Trans-Dec-2-enoyl-[acyl-carrier protein] -> Decanoyl-ACP (n-C10:0ACP) + Nicotinamide adenine dinucleotide phosphate | cytosol | 2.3.1.86 | WP_013179283.1 | -
T2DECAI: Trans-2-decenoyl-ACP isomerase | Trans-Dec-2-enoyl-[acyl-carrier protein] <-> Cis-dec-3-enoyl-[acyl-carrier protein] (n-C10:1) | cytosol | - | WP_013176832.1 | -
3OAS121: 3-oxoacyl-[acyl-carrier-protein] synthase (n-C12:1) | Cis-dec-3-enoyl-[acyl-carrier protein] (n-C10:1) + H+ + Malonyl-[acyl-carrier protein] -> 3-oxo-cis-dodec-5-enoyl-[acyl-carrier protein] + Acyl carrier protein + CO2 | cytosol | 2.3.1.41 | WP_013179089.1 or WP_013179256.1 | -
3OAR121: 3-oxoacyl-[acyl-carrier-protein] reductase (n-C12:1) | 3-oxo-cis-dodec-5-enoyl-[acyl-carrier protein] + H+ + Nicotinamide adenine dinucleotide phosphate - reduced -> (R)-3-hydroxy-cis-dodec-5-enoyl-[acyl-carrier protein] + Nicotinamide adenine dinucleotide phosphate | cytosol | 1.1.1.100 | WP_013176763.1 or WP_013177391.1 or WP_013177899.1 or WP_013179254.1 | -
3HAD121: 3-hydroxyacyl-[acyl-carrier-protein] dehydratase (n-C12:1) | (R)-3-hydroxy-cis-dodec-5-enoyl-[acyl-carrier protein] -> H2O + Trans-3-cis-5-dodecenoyl-[acyl-carrier protein] | cytosol | 4.2.1.61 | WP_013176832.1 | -
EAR121x: Enoyl-[acyl-carrier-protein] reductase (NADH) (n-C12:1) | H+ + Nicotinamide adenine dinucleotide - reduced + Trans-3-cis-5-dodecenoyl-[acyl-carrier protein] -> Cis-dodec-5-enoyl-[acyl-carrier protein] (n-C12:1) + Nicotinamide adenine dinucleotide | cytosol | 1.3.1.9 | WP_013179283.1 | -
3OAS141: 3-oxoacyl-[acyl-carrier-protein] synthase (n-C14:1) | Cis-dodec-5-enoyl-[acyl-carrier protein] (n-C12:1) + H+ + Malonyl-[acyl-carrier protein] -> 3-oxo-cis-myristol-7-eoyl-[acyl-carrier protein] + Acyl carrier protein + CO2 | cytosol | 2.3.1.41 | WP_013179089.1 or WP_013179256.1 | -
3OAR141: 3-oxoacyl-[acyl-carrier-protein] reductase (n-C14:1) | 3-oxo-cis-myristol-7-eoyl-[acyl-carrier protein] + H+ + Nicotinamide adenine dinucleotide phosphate - reduced -> (R)-3-hydroxy-cis-myristol-7-eoyl-[acyl-carrier protein] + Nicotinamide adenine dinucleotide phosphate | cytosol | 1.1.1.100 | WP_013176763.1 or WP_013177391.1 or WP_013177899.1 or WP_013179254.1 | -
3HAD141: 3-hydroxyacyl-[acyl-carrier-protein] dehydratase (n-C14:1) | (R)-3-hydroxy-cis-myristol-7-eoyl-[acyl-carrier protein] -> H2O + Trans-3-cis-7-myristoleoyl-[acyl-carrier protein] | cytosol | 4.2.1.61 | WP_013176832.1 | -
EAR141x: Enoyl-[acyl-carrier-protein] reductase (NADH) (n-C14:1) | H+ + Nicotinamide adenine dinucleotide - reduced + Trans-3-cis-7-myristoleoyl-[acyl-carrier protein] -> Nicotinamide adenine dinucleotide + Cis-tetradec-7-enoyl-[acyl-carrier protein] (n-C14:1) | cytosol | 1.3.1.9 | WP_013179283.1 | -
3OAS161: 3-oxoacyl-[acyl-carrier-protein] synthase (n-C16:1) | H+ + Malonyl-[acyl-carrier protein] + Cis-tetradec-7-enoyl-[acyl-carrier protein] (n-C14:1) -> 3-oxo-cis-palm-9-eoyl-[acyl-carrier protein] + Acyl carrier protein + CO2 | cytosol | 2.3.1.41 | WP_013179089.1 or WP_013179256.1 | -
3OAR161: 3-oxoacyl-[acyl-carrier-protein] reductase (n-C16:1) | 3-oxo-cis-palm-9-eoyl-[acyl-carrier protein] + H+ + Nicotinamide adenine dinucleotide phosphate - reduced -> (R)-3-hydroxy-cis-palm-9-eoyl-[acyl-carrier protein] + Nicotinamide adenine dinucleotide phosphate | cytosol | 1.1.1.100 | WP_013176763.1 or WP_013177391.1 or WP_013177899.1 or WP_013179254.1 | -
3HAD161: 3-hydroxyacyl-[acyl-carrier-protein] dehydratase (n-C16:1) | (R)-3-hydroxy-cis-palm-9-eoyl-[acyl-carrier protein] -> H2O + Trans-3-cis-9-palmitoleoyl-[acyl-carrier protein] | cytosol | 4.2.1.61 | WP_013176832.1 | -
EAR161x: Enoyl-[acyl-carrier-protein] reductase (NADH) (n-C16:1) | H+ + Nicotinamide adenine dinucleotide - reduced + Trans-3-cis-9-palmitoleoyl-[acyl-carrier protein] -> Cis-hexadec-9-enoyl-[acyl-carrier protein] (n-C16:1) + Nicotinamide adenine dinucleotide | cytosol | 1.3.1.9 | WP_013179283.1 | -
3OAS181: 3-oxoacyl-[acyl-carrier-protein] synthase (n-C18:1) | H+ + Cis-hexadec-9-enoyl-[acyl-carrier protein] (n-C16:1) + Malonyl-[acyl-carrier protein] -> 3-oxo-cis-vacc-11-enoyl-[acyl-carrier protein] + Acyl carrier protein + CO2 | cytosol | 2.3.1.179 | WP_013179089.1 or WP_013179256.1 | -
3OAR181: 3-oxoacyl-[acyl-carrier-protein] reductase (n-C18:1) | 3-oxo-cis-vacc-11-enoyl-[acyl-carrier protein] + H+ + Nicotinamide adenine dinucleotide phosphate - reduced -> (R)-3-hydroxy-cis-vacc-11-enoyl-[acyl-carrier protein] + Nicotinamide adenine dinucleotide phosphate | cytosol | 1.1.1.100 | WP_013176763.1 or WP_013177391.1 or WP_013177899.1 or WP_013179254.1 | -
3HAD181: 3-hydroxyacyl-[acyl-carrier-protein] dehydratase (n-C18:1) | (R)-3-hydroxy-cis-vacc-11-enoyl-[acyl-carrier protein] -> H2O + Trans-3-cis-11-vacceoyl-[acyl-carrier protein] | cytosol | 4.2.1.61 | WP_013176832.1 | -
EAR181x: Enoyl-[acyl-carrier-protein] reductase (NADH) (n-C18:1) | H+ + Nicotinamide adenine dinucleotide - reduced + Trans-3-cis-11-vacceoyl-[acyl-carrier protein] -> Nicotinamide adenine dinucleotide + Cis-octadec-11-enoyl-[acyl-carrier protein] (n-C18:1) | cytosol | 1.3.1.9 | WP_013179283.1 | -
EAR181y: Enoyl-[acyl-carrier-protein] reductase (NADPH) (n-C18:1) | H+ + Nicotinamide adenine dinucleotide phosphate - reduced + Trans-3-cis-11-vacceoyl-[acyl-carrier protein] -> Nicotinamide adenine dinucleotide phosphate + Cis-octadec-11-enoyl-[acyl-carrier protein] (n-C18:1) | cytosol | 1.3.1.10 | WP_013179283.1 | -
EAR161y: Enoyl-[acyl-carrier-protein] reductase (NADPH) (n-C16:1) | H+ + Nicotinamide adenine dinucleotide phosphate - reduced + Trans-3-cis-9-palmitoleoyl-[acyl-carrier protein] -> Cis-hexadec-9-enoyl-[acyl-carrier protein] (n-C16:1) + Nicotinamide adenine dinucleotide phosphate | cytosol | 1.3.1.10 | WP_013179283.1 | -
EAR141y: Enoyl-[acyl-carrier-protein] reductase (NADPH) (n-C14:1) | H+ + Nicotinamide adenine dinucleotide phosphate - reduced + Trans-3-cis-7-myristoleoyl-[acyl-carrier protein] -> Nicotinamide adenine dinucleotide phosphate + Cis-tetradec-7-enoyl-[acyl-carrier protein] (n-C14:1) | cytosol | 1.3.1.10 | WP_013179283.1 | -
EAR121y: Enoyl-[acyl-carrier-protein] reductase (NADPH) (n-C12:1) | H+ + Nicotinamide adenine dinucleotide phosphate - reduced + Trans-3-cis-5-dodecenoyl-[acyl-carrier protein] -> Cis-dodec-5-enoyl-[acyl-carrier protein] (n-C12:1) + Nicotinamide adenine dinucleotide phosphate | cytosol | 1.3.1.10 | WP_013179283.1 | -
EAR80y: Enoyl-[acyl-carrier-protein] reductase (NADPH) (n-C8:0) | H+ + Nicotinamide adenine dinucleotide phosphate - reduced + Trans-Oct-2-enoyl-[acyl-carrier protein] -> Nicotinamide adenine dinucleotide phosphate + Octanoyl-ACP (n-C8:0ACP) | cytosol | 2.3.1.86 | WP_013179283.1 | -
EAR60y: Enoyl-[acyl-carrier-protein] reductase (NADPH) (n-C6:0) | H+ + Nicotinamide adenine dinucleotide phosphate - reduced + Trans-Hex-2-enoyl-[acyl-carrier protein] -> Hexanoyl-ACP (n-C6:0ACP) + Nicotinamide adenine dinucleotide phosphate | cytosol | 2.3.1.86 | WP_013179283.1 | -
EAR40y: Enoyl-[acyl-carrier-protein] reductase (NADPH) (n-C4:0) | But-2-enoyl-[acyl-carrier protein] + H+ + Nicotinamide adenine dinucleotide phosphate - reduced -> Butyryl-ACP (n-C4:0ACP) + Nicotinamide adenine dinucleotide phosphate | cytosol | 2.3.1.86 | WP_013179283.1 | -
ALAALAr: D-alanine-D-alanine ligase (reversible) | 2 D-Alanine + ATP <-> ADP + D-Alanyl-D-alanine + H+ + Phosphate | cytosol | 6.3.2.4 | WP_013178063.1 | -
UGMDDS: UDP-N-acetylmuramoyl-L-alanyl-D-glutamyl-meso-2,6-diaminopimeloyl-D-alanyl-D-alanine synthetase | D-Alanyl-D-alanine + ATP + UDP-N-acetylmuramoyl-L-alanyl-D-gamma-glutamyl-meso-2,6-diaminopimelate -> ADP + H+ + Phosphate + UDP-N-acetylmuramoyl-L-alanyl-D-glutamyl-meso-2,6-diaminopimeloyl-D-alanyl-D-alanine | cytosol | 6.3.2.10 | WP_013178089.1 | -
PAPPT3: Phospho-N-acetylmuramoyl-pentapeptide-transferase (meso-2,6-diaminopimelate) | Undecaprenyl phosphate + UDP-N-acetylmuramoyl-L-alanyl-D-glutamyl-meso-2,6-diaminopimeloyl-D-alanyl-D-alanine -> Undecaprenyl-diphospho-N-acetylmuramoyl-L-alanyl-D-glutamyl-meso-2,6-diaminopimeloyl-D-alanyl-D-alanine + UMP | cytosol | 2.7.8.13 | WP_083770931.1 | -
UAGPT3: UDP-N-acetylglucosamine-N-acetylmuramyl-(pentapeptide)pyrophosphoryl-undecaprenol N-acetylglucosamine transferase | UDP-N-acetyl-D-glucosamine + Undecaprenyl-diphospho-N-acetylmuramoyl-L-alanyl-D-glutamyl-meso-2,6-diaminopimeloyl-D-alanyl-D-alanine -> H+ + Undecaprenyl-diphospho-N-acetylmuramoyl-(N-acetylglucosamine)-L-ala-D-glu-meso-2,6-diaminopimeloyl-D-ala-D-ala + UDP | cytosol | 2.4.1.227 | WP_013178093.1 or WP_013179353.1 | -
ETHAAL: Ethanolamine ammonia-lyase | Ethanolamine -> Acetaldehyde + Ammonium | cytosol | 4.3.1.7 | - | -
FACOAE140: Fatty-acid-CoA thioesterase (tetradecanoate) | H2O + Tetradecanoyl-CoA (n-C14:0CoA) -> Coenzyme A + H+ + Tetradecanoate (n-C14:0) | cytosol | 3.1.2.2 | WP_013179026.1 | -
FACOAE160: Fatty-acid-CoA thioesterase (hexadecanoate) | H2O + Palmitoyl-CoA (n-C16:0CoA) -> Coenzyme A + H+ + Hexadecanoate (n-C16:0) | cytosol | 3.1.2.22 | WP_013179026.1 | -
FACOAL120t2pp: Fatty-acid-CoA ligase (dodecanoate transport via vectoral Co-A coupling) | ATP [cytosol] + Coenzyme A [cytosol] + Dodecanoate (n-C12:0) [periplasm] + H+ [periplasm] -> AMP [cytosol] + Dodecanoyl-CoA (n-C12:0CoA) [cytosol] + H+ [cytosol] + Diphosphate [cytosol] | several | - | - | -
FACOAL141t2pp: Fatty-acid-CoA ligase (tetradecenoate transport via vectoral Co-A coupling) | ATP [cytosol] + Coenzyme A [cytosol] + H+ [periplasm] + Tetradecenoate (n-C14:1) [periplasm] -> AMP [cytosol] + H+ [cytosol] + Diphosphate [cytosol] + Tetradecenoyl-CoA (n-C14:1CoA) [cytosol] | several | - | - | -
FACOAL161t2pp: Fatty-acid-CoA ligase (hexadecenoate transport via vectoral Co-A coupling) | ATP [cytosol] + Coenzyme A [cytosol] + H+ [periplasm] + Hexadecenoate (n-C16:1) [periplasm] -> AMP [cytosol] + H+ [cytosol] + Hexadecenoyl-CoA (n-C16:1CoA) [cytosol] + Diphosphate [cytosol] | several | - | - | -
FACOAE161: Fatty-acid-CoA thioesterase (hexadecenoate) | H2O + Hexadecenoyl-CoA (n-C16:1CoA) -> Coenzyme A + H+ + Hexadecenoate (n-C16:1) | cytosol | - | WP_013179026.1 | -
G1PACT: Glucosamine-1-phosphate N-acetyltransferase | Acetyl-CoA + D-Glucosamine 1-phosphate -> N-Acetyl-D-glucosamine 1-phosphate + Coenzyme A + H+ | cytosol | 2.3.1.157 | WP_013176561.1 or WP_083770920.1 | -
UAGDP: UDP-N-acetylglucosamine diphosphorylase | N-Acetyl-D-glucosamine 1-phosphate + H+ + UTP -> Diphosphate + UDP-N-acetyl-D-glucosamine | cytosol | 2.7.7.23 | WP_013176561.1 or WP_083770730.1 or WP_083770920.1 | -
UAGCVT: UDP-N-acetylglucosamine 1-carboxyvinyltransferase | Phosphoenolpyruvate + UDP-N-acetyl-D-glucosamine -> Phosphate + UDP-N-acetyl-3-O-(1-carboxyvinyl)-D-glucosamine | cytosol | 2.5.1.7 | WP_013177107.1 | -
UAPGR: UDP-N-acetylenolpyruvoylglucosamine reductase | H+ + Nicotinamide adenine dinucleotide phosphate - reduced + UDP-N-acetyl-3-O-(1-carboxyvinyl)-D-glucosamine -> Nicotinamide adenine dinucleotide phosphate + UDP-N-acetylmuramate | cytosol | 1.3.1.98 | WP_013178095.1 | -
UAMAS: UDP-N-acetylmuramoyl-L-alanine synthetase | L-Alanine + ATP + UDP-N-acetylmuramate -> ADP + H+ + Phosphate + UDP-N-acetylmuramoyl-L-alanine | cytosol | 6.3.2.8 | WP_013178094.1 | -
UAMAGS: UDP-N-acetylmuramoyl-L-alanyl-D-glutamate synthetase | ATP + D-Glutamate + UDP-N-acetylmuramoyl-L-alanine -> ADP + H+ + Phosphate + UDP-N-acetylmuramoyl-L-alanyl-D-glutamate | cytosol | 6.3.2.9 | WP_013178091.1 | -
UAAGDS: UDP-N-acetylmuramoyl-L-alanyl-D-glutamyl-meso-2,6-diaminopimelate synthetase | Meso-2,6-Diaminoheptanedioate + ATP + UDP-N-acetylmuramoyl-L-alanyl-D-glutamate -> ADP + H+ + Phosphate + UDP-N-acetylmuramoyl-L-alanyl-D-gamma-glutamyl-meso-2,6-diaminopimelate | cytosol | 6.3.2.13 | WP_013179288.1 | -
G1PCTYT: Alpha-D-glucose cytidylyltransferase | CTP + D-Glucose 1-phosphate + H+ <-> Diphosphate + CDP-glucose | cytosol | 2.7.7.33 | - | -
CDPGLC46DH: CDP glucose 4 6 dehydratase | CDP-glucose -> H2O + CDP-4-dehydro-6-deoxy-D-glucose | cytosol | 4.2.1.45 | - | -
CDP4D6DGLCRx: CDP 4 dehydro 6 deoxyglucose reductase | H+ + Nicotinamide adenine dinucleotide - reduced + CDP-4-dehydro-6-deoxy-D-glucose -> H2O + Nicotinamide adenine dinucleotide + CDP-4-dehydro-3-6-dideoxy-D-glucose | cytosol | - | - | -
CDPABEQS: CDP abequose synthase | H+ + Nicotinamide adenine dinucleotide - reduced + CDP-4-dehydro-3-6-dideoxy-D-glucose -> Nicotinamide adenine dinucleotide + CDP-abequose | cytosol | - | - | -
UDCPAT: Abequosyl transferase | CDP-abequose + Undecaprenyl diphosphate galactose-rhamnose-mannose -> CDP + H+ + Undecaprenyl diphosphate galactose-rhamnose-mannose-abequose | cytosol | - | - | -
OACT: O-antigen Acetyl-Transferase | Acetyl-CoA + Undecaprenyl diphosphate galactose-rhamnose-mannose-abequose -> Coenzyme A + Undecaprenyl diphosphate galactose-rhamnose-mannose-abequose-acetyl | cytosol | - | - | -
G1PTT: Glucose-1-phosphate thymidylyltransferase | DTTP + D-Glucose 1-phosphate + H+ -> DTDPglucose + Diphosphate | cytosol | 2.7.7.24 | WP_041948152.1 | -
TDPGDH: DTDPglucose 4,6-dehydratase | DTDPglucose -> DTDP-4-dehydro-6-deoxy-D-glucose + H2O | cytosol | 4.2.1.46 | WP_013176685.1 or WP_013178046.1 or WP_013179327.1 | -
TDPDRE: DTDP-4-dehydrorhamnose 3,5-epimerase | DTDP-4-dehydro-6-deoxy-D-glucose -> DTDP-4-dehydro-6-deoxy-L-mannose | cytosol | 5.1.3.13 | WP_013179326.1 | -
TDPDRR: DTDP-4-dehydrorhamnose reductase | DTDP-4-dehydro-6-deoxy-L-mannose + H+ + Nicotinamide adenine dinucleotide phosphate - reduced -> DTDP-L-rhamnose + Nicotinamide adenine dinucleotide phosphate | cytosol | 1.1.1.133 | WP_013179325.1 | -
UDCPRT: Rhamnosyl transferase | DTDP-L-rhamnose + Undecaprenyl diphosphate galactose -> DTDP + H+ + Undecaprenyl diphosphate galactose-rhamnose | cytosol | - | - | -
UDCPMT: Mannosyl transferase | GDP-D-mannose + Undecaprenyl diphosphate galactose-rhamnose -> GDP + H+ + Undecaprenyl diphosphate galactose-rhamnose-mannose | cytosol | - | - | -
GF6PTA: Glutamine-fructose-6-phosphate transaminase | D-Fructose 6-phosphate + L-Glutamine -> D-Glucosamine 6-phosphate + L-Glutamate | cytosol | 2.6.1.16 | WP_013177183.1 or WP_013177846.1 | -
PGAMT: Phosphoglucosamine mutase | D-Glucosamine 1-phosphate <-> D-Glucosamine 6-phosphate | cytosol | 5.4.2.10 | WP_013177256.1 or WP_013178839.1 | -
GLUR: Glutamate racemase | D-Glutamate <-> L-Glutamate | cytosol | 5.1.1.3 | WP_013176998.1 | -
MI1PP: Myo-inositol 1-phosphatase | H2O + 1D-myo-Inositol 1-phosphate -> Myo-Inositol + Phosphate | cytosol | 3.1.3.25 | WP_013178732.1 | -
UDCPDP: Undecaprenyl-diphosphatase | H2O + Undecaprenyl diphosphate -> H+ + Phosphate + Undecaprenyl phosphate | cytosol | - | WP_013176882.1 or WP_013177777.1 | -
UDCPGT: Undecaprenol-phosphate galactosephosphotransferase | 2 H+ + Undecaprenyl phosphate + UDPgalactose -> UMP + Undecaprenyl diphosphate galactose | cytosol | - | - | -
UDCPDPex: Undecaprenyl-diphosphatase (periplasm) | H2O + Undecaprenyl diphosphate -> H+ + Phosphate + Undecaprenyl phosphate | extracellular space | - | WP_013176882.1 | -
UDPGD: UDPglucose 6-dehydrogenase | H2O + 2 Nicotinamide adenine dinucleotide + UDPglucose -> 3 H+ + 2 Nicotinamide adenine dinucleotide - reduced + UDP-D-glucuronate | cytosol | 1.1.1.22 | WP_013179314.1 | -
GDPMNP: GDP-mannose phyrophosphatase | GDP-D-mannose + H2O -> GMP + 2 H+ + D-Mannose 1-phosphate | cytosol | 3.6.1.21 | - | -
MAN1PT2: Mannose-1-phosphate guanylyltransferase (GDP) | GDP + H+ + D-Mannose 1-phosphate -> GDP-D-mannose + Phosphate | cytosol | 2.7.7.22 | WP_013179329.1 | -